Urea cycle in Parabacteroides distasonis ERR2230146
Subsystem of AGORA2 Parabacteroides distasonis ERR2230146, a genome-scale metabolic model of Parabacteroides distasonis ERR2230146, version 2.01. It holds 8 reactions and 5 genes.
Reactions are grouped by the subsystem they have in other AGORA2 strains.

1. N-acetylglutamate synthase (ACGS), EC 2.3.1.1
   Acetyl-CoA + L-glutamate → N-acetyl-L-glutamate(2-) + CoA + H+  (cytoplasm)

2. Acetylornithine deacetylase, reversible (ACODAr), EC 3.5.1.14, 3.5.1.16
   N(2)-acetyl-L-ornithine + H2O ⇌ Acetate + Ornithine  (cytoplasm)
   Genes: ERR2230146.contigs.RAST.CDS.1617

3. ornithine carbamoyltransferase (OCBT), EC 2.1.3.3
   Carbamoyl phosphate + Ornithine ⇌ L-citrulline + H+ + phosphate  (cytoplasm)

4. Ornithine Decarboxylase (ORNDC), EC 4.1.1.17
   H+ + Ornithine → CO2 + Putrescine  (cytoplasm)

5. Spermidine Synthase (SPMS), EC 2.5.1.16
   S-Adenosylmethioninamine + Putrescine → 5-Methylthioadenosine + H+ + Spermidine  (cytoplasm)

6. N-acetyl-g-glutamyl-phosphate reductase (AGPR), EC 1.2.1.38
   2-acetamido-5-oxopentanoate + NADP+ + phosphate ⇌ N-acetyl-L-gamma-glutamyl phosphate(3-) + H+ + NADPH  (cytoplasm)
   Genes: ERR2230146.contigs.RAST.CDS.3504

7. Arginase (ARGN), EC 3.5.3.1
   L-arginine + H2O → Ornithine + Urea  (cytoplasm)
   Genes: ERR2230146.contigs.RAST.CDS.784 or ERR2230146.contigs.RAST.CDS.4703 or ERR2230146.contigs.RAST.CDS.3620

8. L-Glutamate 5-Semialdehyde Dehydratase (Spontaneous) (G5SADs)
   L-Glutamate 5-semialdehyde → 1-Pyrroline-5-carboxylate + H2O + H+  (cytoplasm)